L-leucine biosynthesis in Cellulomonas aerilata

Class: Amino-acid biosynthesis. Proteins placed by automatic annotation (unreviewed entries).

Sub-pathway: L-leucine from 3-methyl-2-oxobutanoate
Step 1 of 4: 2-isopropylmalate synthase (EC 2.3.3.13). Genes: leuA (CAE01nite_16020, A0A512DBU0)
  3-methyl-2-oxobutanoate + acetyl-CoA + H2O = (2S)-2-isopropylmalate + CoA + H(+) [RHEA:21524]
Step 2 of 4: 3-isopropylmalate dehydratase (EC 4.2.1.33). Genes: leuC (CAE01nite_34740, A0A512DGY4), leuD (CAE01nite_34750, A0A512DHR3)
  (2R,3S)-3-isopropylmalate = (2S)-2-isopropylmalate [RHEA:32287]
Step 3 of 4: 3-isopropylmalate dehydrogenase (EC 1.1.1.85). Genes: leuB (CAE01nite_34470, A0A512DH02)
  (2R,3S)-3-isopropylmalate + NAD(+) = 4-methyl-2-oxopentanoate + CO2 + NADH [RHEA:32271]
Step 4 of 4: branched-chain-amino-acid transaminase (EC 2.6.1.42). Genes: ilvE (CAE01nite_34480, A0A512DGW6)
  L-isoleucine + 2-oxoglutarate = (S)-3-methyl-2-oxopentanoate + L-glutamate [RHEA:24801]
  L-leucine + 2-oxoglutarate = 4-methyl-2-oxopentanoate + L-glutamate [RHEA:18321]
  L-valine + 2-oxoglutarate = 3-methyl-2-oxobutanoate + L-glutamate [RHEA:24813]
